Pathway: Galactose metabolism - Nymphaea colorata (blue-petal water lily)
KEGG pathway ncol00052
Organism: Nymphaea colorata (blue-petal water lily) (Eukaryotes > Plants > Basal angiosperms > Water-lily family)
Projected from a reference pathway through KEGG orthologs, so not all of it need apply to this organism.
Class: Metabolism > Carbohydrate metabolism

Galactose degradation, Leloir pathway, galactose => alpha-D-glucose-1P (module M00632, partly present):
Step 1: D-Galactose <=> alpha-D-Galactose (R10619, EC 5.1.3.3). Catalysed by aldose 1-epimerase: 116261788, 116256686.
Step 2: alpha-D-Galactose => alpha-D-Galactose 1-phosphate. Reaction R01092. No gene is listed for this step.
Step 3: alpha-D-Galactose 1-phosphate + UDP-glucose <=> UDP-alpha-D-galactose + D-Glucose 1-phosphate. UDP-glucose + alpha-D-Galactose 1-phosphate <=> D-Glucose 1-phosphate + UDP-alpha-D-galactose (R00955, EC 2.7.7.12). Catalysed by UDPglucose--hexose-1-phosphate uridylyltransferase: 116247847.
Step 4: UDP-alpha-D-galactose <=> UDP-glucose. UDP-glucose <=> UDP-alpha-D-galactose (R00291, EC 5.1.3.2). Catalysed by UDP-glucose 4-epimerase: 116261979, 116247793, 116259324.

Further reactions:
* D-Tagatose 6-phosphate <=> D-Tagatose 1,6-bisphosphate. D-Tagatose 6-phosphate + ATP <=> D-Tagatose 1,6-bisphosphate + ADP (R03236, EC 2.7.1.11). Catalysed by 6-phosphofructokinase 1: 116250120, 116263287, 116254580, 116265760, 116256132, 116256205, 116257628, 116257629, 116257630.
* D-Tagatose 6-phosphate <=> D-Tagatose 1,6-bisphosphate. CTP + D-Tagatose 6-phosphate <=> CDP + D-Tagatose 1,6-bisphosphate (R03237, EC 2.7.1.11). Catalysed by 6-phosphofructokinase 1: 116250120, 116263287, 116254580, 116265760, 116256132, 116256205, 116257628, 116257629, 116257630.
* D-Tagatose 6-phosphate <=> D-Tagatose 1,6-bisphosphate. UTP + D-Tagatose 6-phosphate <=> UDP + D-Tagatose 1,6-bisphosphate (R03238, EC 2.7.1.11). Catalysed by 6-phosphofructokinase 1: 116250120, 116263287, 116254580, 116265760, 116256132, 116256205, 116257628, 116257629, 116257630.
* D-Tagatose 6-phosphate <=> D-Tagatose 1,6-bisphosphate. ITP + D-Tagatose 6-phosphate <=> IDP + D-Tagatose 1,6-bisphosphate (R03239, EC 2.7.1.11). Catalysed by 6-phosphofructokinase 1: 116250120, 116263287, 116254580, 116265760, 116256132, 116256205, 116257628, 116257629, 116257630.
* alpha-D-Galactose 1-phosphate <=> UDP-alpha-D-galactose. UTP + alpha-D-Galactose 1-phosphate <=> Diphosphate + UDP-alpha-D-galactose (R00502, EC 2.7.7.64). Catalysed by UDP-sugar pyrophosphorylase: 116261024.
* Lactose => alpha-D-Glucose + D-Galactose. Lactose + H2O <=> alpha-D-Glucose + D-Galactose (R01678, EC 3.2.1.23). Catalysed by beta-galactosidase: 116251061; beta-galactosidase: 116256817.
* alpha-D-Glucose <=> alpha-D-Glucose 6-phosphate. ATP + alpha-D-Glucose <=> ADP + alpha-D-Glucose 6-phosphate (R01786, EC 2.7.1.1). Catalysed by hexokinase: 116264647, 116256027, 116258469, 116248936, 116260477.
* Galactan => D-Galactose. Galactan + H2O <=> D-Galactose + Galactan (R01105, EC 3.2.1.23). Catalysed by beta-galactosidase: 116251061.
* UDP-alpha-D-galactose => alpha-D-Galactosyl-(1->3)-1D-myo-inositol. UDP-alpha-D-galactose + myo-Inositol <=> UDP + alpha-D-Galactosyl-(1->3)-1D-myo-inositol (R01192, EC 2.4.1.123). Catalysed by inositol 3-alpha-galactosyltransferase: 116264444, 116255196, 116248221, 116248740.
* alpha-D-Galactosyl-(1->3)-1D-myo-inositol <=> D-Galactose + myo-Inositol. alpha-D-Galactosyl-(1->3)-1D-myo-inositol + H2O <=> myo-Inositol + D-Galactose (R01194, EC 3.2.1.22). Catalysed by alpha-galactosidase: 116262350, 116264014, 116248137.
* Sucrose + alpha-D-Galactosyl-(1->3)-1D-myo-inositol => Raffinose. alpha-D-Galactosyl-(1->3)-1D-myo-inositol + Sucrose <=> myo-Inositol + Raffinose (R02411, EC 2.4.1.82). Catalysed by raffinose synthase: 116249676, 116250770, 116265993, 116244729.
* Raffinose => Sucrose. Raffinose + H2O <=> D-Galactose + Sucrose (R01103, EC 3.2.1.22). Catalysed by alpha-galactosidase: 116262350, 116264014, 116248137.
* Sucrose => D-Glucose + D-Fructose. Sucrose + H2O <=> D-Fructose + D-Glucose (R00801, EC 3.2.1.20, 3.2.1.26). Catalysed by alpha-glucosidase: 116250894, 116267765; beta-fructofuranosidase: 116250099, 116252423, 116265652, 116267253, 116256979, 116267393.
* Raffinose => Melibiose. Raffinose + H2O <=> Melibiose + D-Fructose (R02410, EC 3.2.1.26). Catalysed by beta-fructofuranosidase: 116250099, 116252423, 116265652, 116267253, 116256979, 116267393.
* Melibiose => D-Galactose + D-Glucose. Melibiose + H2O <=> D-Galactose + D-Glucose (R01101, EC 3.2.1.22). Catalysed by alpha-galactosidase: 116262350, 116264014, 116248137.
* Raffinose => Stachyose. alpha-D-Galactosyl-(1->3)-1D-myo-inositol + Raffinose <=> myo-Inositol + Stachyose (R03418, EC 2.4.1.67). Catalysed by stachyose synthetase: 116255269.
* Stachyose => D-Galactose + Raffinose. Stachyose + H2O <=> Raffinose + D-Galactose (R03634, EC 3.2.1.22). Catalysed by alpha-galactosidase: 116262350, 116264014, 116248137.
* Stachyose => D-Gal alpha 1->6D-Gal alpha 1->6D-Glucose. Stachyose + H2O <=> D-Gal alpha 1->6D-Gal alpha 1->6D-Glucose + D-Fructose (R03635, EC 3.2.1.26). Catalysed by beta-fructofuranosidase: 116250099, 116252423, 116265652, 116267253, 116256979, 116267393.
* D-Gal alpha 1->6D-Gal alpha 1->6D-Glucose => Melibiose + D-Galactose. D-Gal alpha 1->6D-Gal alpha 1->6D-Glucose + H2O <=> D-Galactose + Melibiose (R05549, EC 3.2.1.22). Catalysed by alpha-galactosidase: 116262350, 116264014, 116248137.
* D-Glucose 1-phosphate <=> UDP-glucose. UTP + D-Glucose 1-phosphate <=> Diphosphate + UDP-glucose (R00289, EC 2.7.7.64, 2.7.7.9). Catalysed by UTP--glucose-1-phosphate uridylyltransferase: 116261202; UDP-sugar pyrophosphorylase: 116261024.
* D-Glucose 1-phosphate <=> alpha-D-Glucose 6-phosphate (R00959, EC 5.4.2.2). Catalysed by phosphoglucomutase: 116258396, 116247917.
* 3-beta-D-Galactosyl-sn-glycerol <=> Glycerol + D-Galactose. 3-beta-D-Galactosyl-sn-glycerol + H2O <=> D-Galactose + Glycerol (R01104, EC 3.2.1.22). Catalysed by alpha-galactosidase: 116262350, 116264014, 116248137.
* Epimelibiose <=> D-Mannose + D-Galactose. Epimelibiose + H2O <=> D-Mannose + D-Galactose (R01329, EC 3.2.1.22). Catalysed by alpha-galactosidase: 116262350, 116264014, 116248137.
* Melibiitol <=> D-Sorbitol + D-Galactose. Melibiitol + H2O <=> D-Sorbitol + D-Galactose (R02926, EC 3.2.1.22). Catalysed by alpha-galactosidase: 116262350, 116264014, 116248137.

Compounds on the reference map, across all species:
UDP-glucose; D-Glucose; UDP-alpha-D-galactose; D-Fructose 6-phosphate; Sucrose; D-Fructose; D-Glucose 1-phosphate; Glycerone phosphate; Glycerol; D-Glyceraldehyde 3-phosphate; D-Galactose; myo-Inositol; D-Mannose; Lactose; alpha-D-Glucose; alpha-D-Galactose 1-phosphate; Raffinose; D-Glyceraldehyde; alpha-D-Glucose 6-phosphate; D-Sorbitol; D-Tagatose; D-Galactonate; alpha-D-Galactose; D-Tagatose 6-phosphate; D-Galactose 6-phosphate; N-Acetyl-D-galactosamine; 2-Dehydro-3-deoxy-D-galactonate; alpha-D-Galactosyl-(1->3)-1D-myo-inositol; 2-Dehydro-3-deoxy-6-phospho-D-galactonate; Stachyose; Galactitol; D-Galactosamine; D-Galactono-1,5-lactone; D-Galactono-1,4-lactone; UDP-alpha-D-galactofuranose; D-Tagatose 1,6-bisphosphate; Lactose 6'-phosphate; Melibiitol; Epimelibiose; 3-beta-D-Galactosyl-sn-glycerol; Melibiose; D-Gal alpha 1->6D-Gal alpha 1->6D-Glucose; Galactan; Galactitol 1-phosphate; N-Acetyl-D-galactosamine 6-phosphate; D-Galactosamine 6-phosphate

Related pathways:
* Glycolysis / Gluconeogenesis; Pentose phosphate pathway; Pentose and glucuronate interconversions; Fructose and mannose metabolism; Amino sugar and nucleotide sugar metabolism
